Organism: Drosophila melanogaster
Source: FlyCyc (gene list; steps from MetaCyc) (computationally predicted pathway/genome database)

Reaction steps:
1. methylglyoxal + glutathione => (R)-S-lactoylglutathione (EC 4.4.1.5)
2. (R)-S-lactoylglutathione + H2O => H+ + glutathione + (R)-lactate (EC 3.1.2.6)
3. an electron-transfer quinone + (R)-lactate [in] => an electron-transfer quinol + pyruvate [in] (EC 1.1.5.12; location: inner membrane (sensu Gram-negative Bacteria))

Genes (2): Glo1, tzn

This is the pathway methylglyoxal degradation I

Identifier: PWY-5386
Pathway class: Methylglyoxal Detoxification
Part of: superpathway of methylglyoxal degradation
Linked pathways: pyruvate -> pyruvate decarboxylation to acetyl CoA I; methylglyoxal -> L-threonine degradation III (to methylglyoxal)
Expected taxonomic range: Metazoa; Bacteria
Key reactions: lactoylglutathione lyase; RXN-20917
References: PMID 15987839, 12127981, 10597025, 497162

Summary (from the reference record of this pathway):
General Background

Methylglyoxal is produced in small amounts during glycolysis (via glycerone phosphate), fatty acid metabolism (via acetone), and protein metabolism (via aminoacetone). Methylglyoxal is highly toxic, most likely as a result of its interaction with protein side chains (see [PMID 10597025] for a review). There are several pathways for the detoxification of methylglyoxal, based on different enzymes that are able to convert methylglyoxal to less toxic compounds. These enzymes include glyoxalase enzymes, methylglyoxal reductases, aldose reductases, aldehyde reductases and methylglyoxal dehydrogenases.

About This Pathway

The glyoxalase system is probably the most common pathway that catalyzes the conversion of methylglyoxal to a less toxic product. In this pathway, methylglyoxal is converted to (R)-lactate via the intermediate (R)-S-lactoylglutathione by 2 enzymes:

glyoxalase I isomerizes the hemithioacetal that is formed non-enzymatically from methylglyoxal and glutathione to (R)-S-lactoylglutathione. glyoxalase II hydrolyzes the thioester to (R)-lactate regenerating the glutathione in the process.

The fate of (R)-lactate has been less well characterized. The most likely scenario is its conversion to pyruvate by the action of D-lactate dehydrogenase, a flavoprotein specific to the D-form of lactate [PMID 497162, 12127981].

The pathway is ubiquitous in biological life, taking place in the cytosol of prokaryotes and the mitochondria of eukaryotes [PMID 15987839].
